A KEGG organism pathway
Organism: Phanerochaete carnosa (Eukaryotes > Fungi > Basidiomycetes > Agaricomycetes)
The steps and any description are KEGG's general ones. This genome's genes are matched to them by orthology.

[Reactions]
(GlcA)2 (GlcNAc)2 (S)2 => (GlcA)2 (GlcNAc)1 (S)2. G13038 + H2O <=> G13039 + N-Acetyl-D-glucosamine (R07816, EC 3.2.1.50). Catalysed by alpha-N-acetylglucosaminidase: PHACADRAFT_177050.
(Gal)1 (GlcNAc)2 (S)1 => (Gal)1 (GlcNAc)1 (S)1. G13074 + H2O <=> G01391 + N-Acetyl-D-glucosamine (R07809, EC 3.2.1.52). Catalysed by hexosaminidase: PHACADRAFT_265478, PHACADRAFT_131613, PHACADRAFT_173171.
(Gal)1 (GlcNAc)2 (S)2 => (Gal)1 (GlcNAc)1 (S)1. G13073 + H2O <=> G01391 + N-Acetyl-D-glucosamine 6-sulfate (R07810, EC 3.2.1.52). Catalysed by hexosaminidase: PHACADRAFT_265478, PHACADRAFT_131613, PHACADRAFT_173171.
(GlcA)1 (GlcNAc)2 <=> (GlcA)1 (GlcNAc)1. G00711 + H2O <=> G10008 + N-Acetyl-D-glucosamine (R10831, EC 3.2.1.52). Catalysed by beta-N-acetylhexosaminidase: PHACADRAFT_261211.

This pathway is Glycosaminoglycan degradation - Phanerochaete carnosa.
KEGG pathway pco00531
Class: Metabolism > Glycan biosynthesis and metabolism
